Organism: Oropetium thomaeum
Source: MapMan bin assignment (PLAZA 5.0)

Genes assigned to this bin (1):
- Ot_Chr4_g21331

MapMan bin: Chromatin organisation > post-translational histone modification > histone acetylation > NuA4 histone acetyltransferase complex > module shared with NuA4/SWR1 complexes > component ARP4
Identifier: 12.3.1.1.5.1
Parent bin: Chromatin organisation > post-translational histone modification > histone acetylation > NuA4 histone acetyltransferase complex > module shared with NuA4/SWR1 complexes
